Glycogen biosynthesis in Lautropia mirabilis ATCC 51599

Class: Glycan biosynthesis. Proteins placed by automatic annotation (unreviewed entries).

Member: glucose-1-phosphate adenylyltransferase (EC 2.7.7.27). Genes: glgC (HMPREF0551_1947, E7RZ33)
  alpha-D-glucose 1-phosphate + ATP + H(+) = ADP-alpha-D-glucose + diphosphate [RHEA:12120]
Member: starch synthase (EC 2.4.1.21). Genes: glgA (HMPREF0551_1946, E7RZ32)
  [(1->4)-alpha-D-glucosyl](n) + ADP-alpha-D-glucose = [(1->4)-alpha-D-glucosyl](n+1) + ADP + H(+) [RHEA:18189]
Other members. Genes: glgB (HMPREF0551_1658, E7RY94)
